Hypericibacter-adhaerens (paromita98/RECONSTRUCTION-OF-GENOME-SCALE-METABOLIC-MODEL): ketogenesis
Organism: Hypericibacter adhaerens
7 reactions and 10 genes.

1. (R)-3-Hydroxybutanoate:NAD+ oxidoreductase (rxn00992_c0), EC 1.1.1.30
   NAD + (R)-3-Hydroxybutanoate <-> H+ + NADH + Acetoacetate  (cytosol)
   Genes: NZ_CP042582_1_2997074_2997841
   KEGG R01361; MetaNetX MNXR96232

2. Acetoacetate carboxy-lyase (acetone-forming) (rxn00995_c0), EC 4.1.1.4
   H+ + Acetoacetate -> CO2 + Acetone  (cytosol)
   Genes: NZ_CP042582_1_2997861_2998604
   KEGG R01366; MetaNetX MNXR95442

3. 3-hydroxy-3-(4-methylpent-3-en-1-yl)glutaryl-CoA acetate-lyase (7-methyl-3-oxooct-6-enoyl-CoA-forming) (rxn07879_c0), EC 4.1.3.4
   3-Hydroxy-3-(4-methylpent-3-en-1-yl)glutaryl-CoA <-> Acetate + 7-Methyl-3-oxo-6-octenoyl-CoA  (cytosol)
   Genes: NZ_CP042582_1_2126001_2126873
   KEGG R08090; MetaNetX MNXR111669

4. Acetyl-CoA:acetyl-CoA C-acetyltransferase (rxn00178_c0), EC 2.3.1.9
   2 Acetyl-CoA <-> CoA + Acetoacetyl-CoA  (cytosol)
   Genes: NZ_CP042582_1_2041346_2042512 or NZ_CP042582_1_4502421_4503593 or NZ_CP042582_1_4973079_4971922 or NZ_CP042582_1_5308661_5309782 or NZ_CP042582_1_709560_708397
   KEGG R00238; MetaNetX MNXR95194

5. acetyl-CoA:acetoacetyl-CoA C-acetyltransferase (thioester-hydrolysing, carboxymethyl-forming) (rxn01454_c0), EC 2.3.3.10, 4.1.3.5
   H2O + Acetyl-CoA + Acetoacetyl-CoA -> H+ + CoA + HMG-CoA  (cytosol)
   KEGG R01978; MetaNetX MNXR107257

6. (S)-3-hydroxy-3-methylglutaryl-CoA acetoacetate-lyase (acetyl-CoA-forming) (rxn00991_c0), EC 4.1.3.4
   HMG-CoA -> Acetyl-CoA + Acetoacetate  (cytosol)
   Genes: NZ_CP042582_1_2126001_2126873
   KEGG R01360; MetaNetX MNXR106950

7. butanoyl-CoA:acetyl-CoA C-butanoyltransferase (rxn00874_c0), EC 2.3.1.9, 2.3.1.16
   Acetyl-CoA + Butyryl-CoA <-> CoA + 3-Oxohexanoyl-CoA  (cytosol)
   Genes: NZ_CP042582_1_4502391_4503671 or NZ_CP042582_1_4973085_4971922
   KEGG R01177; MetaNetX MNXR95196